A KEGG organism pathway
Organism: Francisella persica (Prokaryotes > Bacteria > other Gammaproteobacteria > Francisella)
Projected from a reference pathway through KEGG orthologs, so not all of it need apply to this organism.

Reaction sequence 1:
Step 1: Pyruvate + Thiamin diphosphate => 2-(alpha-Hydroxyethyl)thiamine diphosphate. Pyruvate + Thiamin diphosphate <=> 2-(alpha-Hydroxyethyl)thiamine diphosphate + CO2 (R00014, EC 1.2.4.1). Catalysed by pyruvate dehydrogenase E1 component: aceE (ACH24_00545).
Step 2: 2-(alpha-Hydroxyethyl)thiamine diphosphate + Enzyme N6-(lipoyl)lysine <=> [Dihydrolipoyllysine-residue acetyltransferase] S-acetyldihydrolipoyllysine + Thiamin diphosphate (R03270, EC 1.2.4.1). Catalysed by pyruvate dehydrogenase E1 component: aceE.
Step 3: [Dihydrolipoyllysine-residue acetyltransferase] S-acetyldihydrolipoyllysine <=> Acetyl-CoA + Enzyme N6-(dihydrolipoyl)lysine. Acetyl-CoA + Enzyme N6-(dihydrolipoyl)lysine <=> CoA + [Dihydrolipoyllysine-residue acetyltransferase] S-acetyldihydrolipoyllysine (R02569, EC 2.3.1.12). Catalysed by pyruvate dehydrogenase E2 component (dihydrolipoyllysine-residue acetyltransferase): aceF (ACH24_00550).
  Alternative to steps 1-3: Pyruvate => Acetyl-CoA. Pyruvate + CoA + NAD+ <=> Acetyl-CoA + CO2 + NADH + H+ (R00209, EC 1.2.1.104). Catalysed by pyruvate dehydrogenase E1 component: aceE; dihydrolipoyl dehydrogenase: ACH24_00555; pyruvate dehydrogenase E2 component (dihydrolipoyllysine-residue acetyltransferase): aceF.
Step 4: Enzyme N6-(dihydrolipoyl)lysine <=> Enzyme N6-(lipoyl)lysine. Enzyme N6-(dihydrolipoyl)lysine + NAD+ <=> Enzyme N6-(lipoyl)lysine + NADH + H+ (R07618, EC 1.8.1.4). Catalysed by dihydrolipoyl dehydrogenase: ACH24_00555.

Reaction sequence 2:
Step 1: Acetyl-CoA <=> Acetyl phosphate. Acetyl-CoA + Orthophosphate <=> CoA + Acetyl phosphate (R00230, EC 2.3.1.8). Catalysed by phosphate acetyltransferase: ACH24_05835.
Step 2: Acetyl phosphate <=> Acetate. ATP + Acetate <=> ADP + Acetyl phosphate (R00315, EC 2.7.2.1). Catalysed by acetate kinase: ACH24_05840.

Further reactions:
  Pyruvate <=> Phosphoenolpyruvate. ATP + Pyruvate + Orthophosphate <=> AMP + Phosphoenolpyruvate + Diphosphate (R00206, EC 2.7.9.1). Catalysed by pyruvate, orthophosphate dikinase: ACH24_06100.
  Oxaloacetate <=> (S)-Malate. (S)-Malate + NAD+ <=> Oxaloacetate + NADH + H+ (R00342, EC 1.1.1.37). Catalysed by malate dehydrogenase: ACH24_02640.
  Phosphoenolpyruvate => Pyruvate. ATP + Pyruvate <=> ADP + Phosphoenolpyruvate (R00200, EC 2.7.1.40). Catalysed by pyruvate kinase: ACH24_01260.
  (S)-Malate <=> Pyruvate. (S)-Malate + NAD+ <=> Pyruvate + CO2 + NADH + H+ (R00214, EC 1.1.1.38). Catalysed by malate dehydrogenase (oxaloacetate-decarboxylating): ACH24_04590.
  Acetyl-CoA => Malonyl-CoA. ATP + Acetyl-CoA + HCO3- <=> ADP + Orthophosphate + Malonyl-CoA (R00742, EC 6.4.1.2). Catalysed by acetyl-CoA carboxylase, biotin carboxylase subunit: ACH24_01745; acetyl-CoA carboxylase carboxyl transferase subunit alpha: ACH24_00475; acetyl-CoA carboxylase carboxyl transferase subunit beta: ACH24_05185; acetyl-CoA carboxylase biotin carboxyl carrier protein: ACH24_01740.
  Oxaloacetate <=> Phosphoenolpyruvate. ATP + Oxaloacetate <=> ADP + Phosphoenolpyruvate + CO2 (R00341, EC 4.1.1.49). Catalysed by phosphoenolpyruvate carboxykinase (ATP): ACH24_01625.
  Phosphoenolpyruvate => Pyruvate. Nucleoside triphosphate + Pyruvate <=> NDP + Phosphoenolpyruvate (R02320, EC 2.7.1.40). Catalysed by pyruvate kinase: ACH24_01260.
  (S)-Malate <=> Fumarate. (S)-Malate <=> Fumarate + H2O (R01082, EC 4.2.1.2). Catalysed by fumarate hydratase, class I: ACH24_04955; fumarate hydratase, class II: fumC (ACH24_05425).
  (R)-S-Lactoylglutathione => (R)-Lactate. (R)-S-Lactoylglutathione + H2O <=> Glutathione + (R)-Lactate (R01736, EC 3.1.2.6). Catalysed by hydroxyacylglutathione hydrolase: ACH24_01080.

This pathway is Pyruvate metabolism - Francisella persica.
KEGG pathway fper00620
Class: Metabolism > Carbohydrate metabolism

Modules complete in this genome:
  Phosphate acetyltransferase-acetate kinase pathway, acetyl-CoA => acetate (M00579)
  Pyruvate oxidation, pyruvate => acetyl-CoA (M00307)
